UDP-4-deoxy-4-formamido-beta-L-arabinose biosynthesis in Pseudomonas karstica

Class: Nucleotide-sugar biosynthesis. Proteins placed by automatic annotation (unreviewed entries).

Sub-pathway: UDP-4-deoxy-4-formamido-beta-L-arabinose from UDP-alpha-D-glucuronate
Step 1 of 3: UDP-4-amino-4-deoxy-L-arabinose formyltransferase (EC 2.1.2.13); UDP-glucuronic acid oxidase (UDP-4-keto-hexauronic acid decarboxylating) (EC 1.1.1.305). Genes: arnA (GIR22_03190, A0A7X2RQM5)
  UDP-4-amino-4-deoxy-beta-L-arabinose + (6R)-10-formyltetrahydrofolate = UDP-4-deoxy-4-formamido-beta-L-arabinose + (6S)-5,6,7,8-tetrahydrofolate + H(+) [RHEA:24706]
  UDP-alpha-D-glucuronate + NAD(+) = UDP-beta-L-threo-pentopyranos-4-ulose + CO2 + NADH [RHEA:24702]
